One subsystem of Path2Models BMID000000142002, a genome-scale metabolic model of Staphylococcus carnosus (strain TM300): 19 reactions and 16 genes.
The model assigns no subsystems; reactions are grouped by the KEGG pathway of their KEGG reaction, so a group may be only a fragment of its pathway. Arrows are two-way because the pipeline did not curate directions.

reaction | equation | compartment | EC | gene rule | PMID
pyruvate:pyruvate acetaldehydetransferase (decarboxylating) | H(+) + 2 pyruvate <=> CO(2) + 2-acetyllactate | intracellular | 2.2.1.6, 4.1.3.18 | Sca_1560 or Sca_1561 | -
2,3-Dihydroxy-3-methylbutanoate:NADP+ oxidoreductase (isomerizing) | H(+) + 2-acetyllactate + NADPH <=> NADP(+) + 2,3-dihydroxy-3-methylbutanoate | intracellular | 1.1.1.86 | Sca_1562 | -
2,3-Dihydroxy-3-methylbutanoate hydro-lyase | 2,3-dihydroxy-3-methylbutanoate <=> H2O + 3-methyl-2-oxobutanoate | intracellular | 4.2.1.9 | Sca_1559 | -
L-Valine:2-oxoglutarate aminotransferase | 3-methyl-2-oxobutanoate + L-glutamate <=> L-valine zwitterion + 2-oxoglutarate | intracellular | 2.6.1.42, 2.6.1.6 | Sca_0215 | -
5,10-Methylenetetrahydrofolate:3-methyl-2-oxobutanoate hydroxymethyltransferase | (6R)-5,10-methylenetetrahydrofolate + H2O + 3-methyl-2-oxobutanoate <=> (6S)-5,6,7,8-tetrahydrofolate + 2-dehydropantoate | intracellular | 2.1.2.11 | Sca_2072 | -
(R)-Pantoate:NADP+ 2-oxidoreductase | H(+) + NADPH + 2-dehydropantoate <=> NADP(+) + (R)-pantoate | intracellular | 1.1.1.169 | Sca_2071 or Sca_2104 or Sca_2370 | -
(R)-Pantoate:beta-alanine ligase (AMP-forming) | H(+) + diphosphate(3-) + AMP + (R)-pantothenate <=> beta-alanine zwitterion + ATP + (R)-pantoate | intracellular | 6.3.2.1 | Sca_2073 | -
L-aspartate 1-carboxy-lyase (beta-alanine-forming) | H(+) + L-aspartate(1-) <=> CO(2) + beta-alanine zwitterion | intracellular | 4.1.1.11, 4.1.1.15 | Sca_2074 | -
Pantothenate amidohydrolase | H2O + (R)-pantothenate <=> beta-alanine zwitterion + (R)-pantoate | intracellular | 3.5.1.22 | Sca_2073 | -
N-[(R)-4'-Phosphopantothenoyl]-L-cysteine carboxy-lyase | H(+) + N-[(R)-4-phosphonatopantothenoyl]-L-cysteinate <=> CO(2) + D-pantetheine 4'-phosphate | intracellular | 4.1.1.36 | Sca_0829 | -
ATP:pantothenate 4'-phosphotransferase | H(+) + D-pantetheine 4'-phosphate + ADP <=> pantetheine + ATP | intracellular | 2.7.1.33, 2.7.1.34 | Sca_1634 | -
ATP:pantetheine-4'-phosphate adenylyltransferase | H(+) + ATP + D-pantetheine 4'-phosphate <=> diphosphate(3-) + 3'-dephospho-CoA(2-) | intracellular | 2.7.7.3 | Sca_0750 | -
ATP:dephospho-CoA 3'-phosphotransferase | H(+) + CoA + ADP <=> ATP + 3'-dephospho-CoA(2-) | intracellular | 2.7.1.24 | Sca_1295 | -
Dephospho-CoA nucleotidohydrolase | H2O + 3'-dephospho-CoA(2-) <=> 2 H(+) + AMP + D-pantetheine 4'-phosphate | intracellular | 3.6.1.9 | Sca_0750 | -
(R)-4'-Phosphopantothenate:L-cysteine ligase | H(+) + diphosphate(3-) + AMP + N-[(R)-4-phosphonatopantothenoyl]-L-cysteinate <=> ATP + (R)-4'-phosphopantothenate + L-cysteine zwitterion | intracellular | 6.3.2.5 | Sca_0829 | -
(R)-4'-Phosphopantothenate:L-cysteine ligase | (R)-4'-phosphopantothenate + L-cysteine zwitterion + CTP(3-) <=> H(+) + diphosphate(3-) + CMP + N-[(R)-4-phosphonatopantothenoyl]-L-cysteinate | intracellular | 6.3.2.5 | Sca_0829 | -
ATP:pantothenate 4'-phosphotransferase | H(+) + N-[(R)-4-phosphonatopantothenoyl]-L-cysteinate + ADP <=> ATP + N-[(R)-pantothenoyl]-L-cysteinate | intracellular | 2.7.1.33 | Sca_1634 | -
ATP:pantothenate 4'-phosphotransferase | H(+) + (R)-4'-phosphopantothenate + ADP <=> ATP + (R)-pantothenate | intracellular | 2.7.1.33 | Sca_1634 | -
CoA:apo-[acyl-carrier-protein] pantetheinephosphotransferase | CoA + apo-[acyl-carrier protein] <=> adenosine 3',5'-bisphosphate + holo-[acyl-carrier protein] | intracellular | 2.7.8.-, 2.7.8.7 | Sca_1577 | -

Subsystem: Pantothenate and CoA biosynthesis